PpGpp biosynthesis in Luteimonas viscosa

Class: Purine metabolism. Proteins placed by automatic annotation (unreviewed entries).

Sub-pathway: ppGpp from GDP
Step 1 of 1: guanosine-3',5'-bis(diphosphate) 3'-diphosphatase (EC 3.1.7.2). Genes: FZO89_05795 (A0A5D4XNX0)
  guanosine 3',5'-bis(diphosphate) + H2O = GDP + diphosphate + H(+) [RHEA:14253]
